EMBL GEMs Prochlorococcus marinus str MIT 9313 MIT9313: Cell Envelope Biosynthesis
Organism: Prochlorococcus marinus str MIT 9313 MIT9313
98 reactions and 29 genes.
The model file names no subsystems; reactions are grouped by the subsystem or pathway that their identifiers have in BiGG, VMH, KEGG or MetaCyc, so a group may be only a fragment of its pathway.

reaction | equation | compartment | EC | gene rule | PMID
3OAR40: 3-oxoacyl-[acyl-carrier-protein] reductase (n-C4:0) | Acetoacetyl-ACP + H+ + NADPH <-> (3R)-3-Hydroxyacyl-[acyl-carrier protein] + NADP+ | cytosol | 1.1.1.100 | WP_011130597.1 or WP_011131268.1 | -
3HAD40: 3-hydroxyacyl-[acyl-carrier-protein] dehydratase (n-C4:0) | (3R)-3-Hydroxyacyl-[acyl-carrier protein] -> But-2-enoyl-[acyl-carrier protein] + H2O | cytosol | 4.2.1.58 | WP_011130779.1 | -
EAR40y: Enoyl-[acyl-carrier-protein] reductase (NADPH) (n-C4:0) | But-2-enoyl-[acyl-carrier protein] + H+ + NADPH -> Butyryl-ACP (n-C4:0ACP) + NADP+ | cytosol | 2.3.1.86 | WP_011131247.1 | -
3OAS60: 3-oxoacyl-[acyl-carrier-protein] synthase (n-C6:0) | Butyryl-ACP (n-C4:0ACP) + H+ + Malonyl-[acyl-carrier protein] -> 3-Oxohexanoyl-[acyl-carrier protein] + Acyl carrier protein + CO2 | cytosol | 2.3.1.86 | WP_011131321.1 | -
3OAR60: 3-oxoacyl-[acyl-carrier-protein] reductase (n-C6:0) | 3-Oxohexanoyl-[acyl-carrier protein] + H+ + NADPH <-> (R)-3-Hydroxyhexanoyl-[acyl-carrier protein] + NADP+ | cytosol | 2.3.1.86 | WP_011130597.1 or WP_011131268.1 | -
3HAD60: 3-hydroxyacyl-[acyl-carrier-protein] dehydratase (n-C6:0) | (R)-3-Hydroxyhexanoyl-[acyl-carrier protein] -> H2O + Trans-Hex-2-enoyl-[acyl-carrier protein] | cytosol | 4.2.1.59 | WP_011130779.1 | -
EAR60y: Enoyl-[acyl-carrier-protein] reductase (NADPH) (n-C6:0) | H+ + NADPH + Trans-Hex-2-enoyl-[acyl-carrier protein] -> Hexanoyl-ACP (n-C6:0ACP) + NADP+ | cytosol | 2.3.1.86 | WP_011131247.1 | -
3OAS80: 3-oxoacyl-[acyl-carrier-protein] synthase (n-C8:0) | H+ + Hexanoyl-ACP (n-C6:0ACP) + Malonyl-[acyl-carrier protein] -> 3-Oxooctanoyl-[acyl-carrier protein] + Acyl carrier protein + CO2 | cytosol | 2.3.1.86 | WP_011131321.1 | -
3OAR80: 3-oxoacyl-[acyl-carrier-protein] reductase (n-C8:0) | 3-Oxooctanoyl-[acyl-carrier protein] + H+ + NADPH <-> (R)-3-Hydroxyoctanoyl-[acyl-carrier protein] + NADP+ | cytosol | 2.3.1.86 | WP_011130597.1 or WP_011131268.1 | -
3HAD80: 3-hydroxyacyl-[acyl-carrier-protein] dehydratase (n-C8:0) | (R)-3-Hydroxyoctanoyl-[acyl-carrier protein] -> H2O + Trans-Oct-2-enoyl-[acyl-carrier protein] | cytosol | 4.2.1.59 | WP_011130779.1 | -
EAR80y: Enoyl-[acyl-carrier-protein] reductase (NADPH) (n-C8:0) | H+ + NADPH + Trans-Oct-2-enoyl-[acyl-carrier protein] -> NADP+ + Octanoyl-ACP (n-C8:0ACP) | cytosol | 2.3.1.86 | WP_011131247.1 | -
3OAS100: 3-oxoacyl-[acyl-carrier-protein] synthase (n-C10:0) | H+ + Malonyl-[acyl-carrier protein] + Octanoyl-ACP (n-C8:0ACP) -> 3-Oxodecanoyl-[acyl-carrier protein] + Acyl carrier protein + CO2 | cytosol | 2.3.1.86 | WP_011131321.1 | -
3OAR100: 3-oxoacyl-[acyl-carrier-protein] reductase (n-C10:0) | 3-Oxodecanoyl-[acyl-carrier protein] + H+ + NADPH <-> (R)-3-Hydroxydecanoyl-[acyl-carrier protein] + NADP+ | cytosol | 2.3.1.86 | WP_011130597.1 or WP_011131268.1 | -
3HAD100: 3-hydroxyacyl-[acyl-carrier-protein] dehydratase (n-C10:0) | (R)-3-Hydroxydecanoyl-[acyl-carrier protein] -> H2O + Trans-Dec-2-enoyl-[acyl-carrier protein] | cytosol | 4.2.1.59 | WP_011130779.1 | -
EAR100y: Enoyl-[acyl-carrier-protein] reductase (NADPH) (n-C10:0) | H+ + NADPH + Trans-Dec-2-enoyl-[acyl-carrier protein] -> Decanoyl-ACP (n-C10:0ACP) + NADP+ | cytosol | 2.3.1.86 | WP_011131247.1 | -
3OAS120: 3-oxoacyl-[acyl-carrier-protein] synthase (n-C12:0) | Decanoyl-ACP (n-C10:0ACP) + H+ + Malonyl-[acyl-carrier protein] -> 3-Oxododecanoyl-[acyl-carrier protein] + Acyl carrier protein + CO2 | cytosol | 2.3.1.86 | WP_011131321.1 | -
3OAR120: 3-oxoacyl-[acyl-carrier-protein] reductase (n-C12:0) | 3-Oxododecanoyl-[acyl-carrier protein] + H+ + NADPH <-> (R)-3-Hydroxydodecanoyl-[acyl-carrier protein] + NADP+ | cytosol | 2.3.1.86 | WP_011130597.1 or WP_011131268.1 | -
3HAD120: 3-hydroxyacyl-[acyl-carrier-protein] dehydratase (n-C12:0) | (R)-3-Hydroxydodecanoyl-[acyl-carrier protein] -> H2O + Trans-Dodec-2-enoyl-[acyl-carrier protein] | cytosol | 4.2.1.59 | WP_011130779.1 | -
EAR120y: Enoyl-[acyl-carrier-protein] reductase (NADPH) (n-C12:0) | H+ + NADPH + Trans-Dodec-2-enoyl-[acyl-carrier protein] -> Dodecanoyl-ACP (n-C12:0ACP) + NADP+ | cytosol | 2.3.1.86 | WP_011131247.1 | -
3OAS140: 3-oxoacyl-[acyl-carrier-protein] synthase (n-C14:0) | Dodecanoyl-ACP (n-C12:0ACP) + H+ + Malonyl-[acyl-carrier protein] -> 3-Oxotetradecanoyl-[acyl-carrier protein] + Acyl carrier protein + CO2 | cytosol | 2.3.1.86 | WP_011131321.1 | -
3OAR140: 3-oxoacyl-[acyl-carrier-protein] reductase (n-C14:0) | 3-Oxotetradecanoyl-[acyl-carrier protein] + H+ + NADPH <-> (R)-3-Hydroxytetradecanoyl-[acyl-carrier protein] + NADP+ | cytosol | 2.3.1.86 | WP_011130597.1 or WP_011131268.1 | -
3HAD140: 3-hydroxyacyl-[acyl-carrier-protein] dehydratase (n-C14:0) | (R)-3-Hydroxytetradecanoyl-[acyl-carrier protein] -> H2O + Trans-Tetradec-2-enoyl-[acyl-carrier protein] | cytosol | 4.2.1.59 | WP_011130779.1 | -
EAR140y: Enoyl-[acyl-carrier-protein] reductase (NADPH) (n-C14:0) | H+ + NADPH + Trans-Tetradec-2-enoyl-[acyl-carrier protein] -> Myristoyl-ACP (n-C14:0ACP) + NADP+ | cytosol | 2.3.1.86 | WP_011131247.1 | -
3OAS160: 3-oxoacyl-[acyl-carrier-protein] synthase (n-C16:0) | H+ + Malonyl-[acyl-carrier protein] + Myristoyl-ACP (n-C14:0ACP) -> 3-Oxohexadecanoyl-[acyl-carrier protein] + Acyl carrier protein + CO2 | cytosol | 2.3.1.86 | WP_011131321.1 | -
3OAR160: 3-oxoacyl-[acyl-carrier-protein] reductase (n-C16:0) | 3-Oxohexadecanoyl-[acyl-carrier protein] + H+ + NADPH <-> R-3-hydroxypalmitoyl-[acyl-carrier protein] + NADP+ | cytosol | 2.3.1.86 | WP_011130597.1 or WP_011131268.1 | -
3HAD160: 3-hydroxyacyl-[acyl-carrier-protein] dehydratase (n-C16:0) | R-3-hydroxypalmitoyl-[acyl-carrier protein] -> H2O + Trans-Hexadec-2-enoyl-[acyl-carrier protein] | cytosol | 4.2.1.59 | WP_011130779.1 | -
EAR160y: Enoyl-[acyl-carrier-protein] reductase (NADPH) (n-C16:0) | H+ + NADPH + Trans-Hexadec-2-enoyl-[acyl-carrier protein] -> NADP+ + Palmitoyl-ACP (n-C16:0ACP) | cytosol | 1.3.1.10 | WP_011131247.1 | -
3OAS180: 3-oxoacyl-[acyl-carrier-protein] synthase (n-C18:0) | H+ + Malonyl-[acyl-carrier protein] + Palmitoyl-ACP (n-C16:0ACP) -> 3-Oxooctadecanoyl-[acyl-carrier protein] + Acyl carrier protein + CO2 | cytosol | 2.3.1.41 | WP_011131321.1 | -
3OAR180: 3-oxoacyl-[acyl-carrier-protein] reductase (n-C18:0) | 3-Oxooctadecanoyl-[acyl-carrier protein] + H+ + NADPH <-> (R)-3-Hydroxyoctadecanoyl-[acyl-carrier protein] + NADP+ | cytosol | 1.1.1.100 | WP_011130597.1 or WP_011131268.1 | -
3HAD180: 3-hydroxyacyl-[acyl-carrier-protein] dehydratase (n-C18:0) | (R)-3-Hydroxyoctadecanoyl-[acyl-carrier protein] -> H2O + Trans-octadec-2-enoyl-[acyl-carrier protein] | cytosol | 4.2.1.61 | WP_011130779.1 | -
EAR180y: Enoyl-[acyl-carrier-protein] reductase (NADPH) (n-C18:0) | H+ + NADPH + Trans-octadec-2-enoyl-[acyl-carrier protein] -> NADP+ + Octadecanoyl-ACP (n-C18:0ACP) | cytosol | 1.3.1.10 | WP_011131247.1 | -
AACPS1: Acyl-[acyl-carrier-protein] synthetase (n-C14:0) | Acyl carrier protein + ATP + Tetradecanoate (n-C14:0) -> AMP + Myristoyl-ACP (n-C14:0ACP) + Diphosphate | cytosol | 6.2.1.20 | WP_011129589.1 | -
AACPS2: Acyl-[acyl-carrier-protein] synthetase  (n-C14:1) | Acyl carrier protein + ATP + Tetradecenoate (n-C14:1) -> AMP + Diphosphate + Cis-tetradec-7-enoyl-[acyl-carrier protein] (n-C14:1) | cytosol | 6.2.1.20 | WP_011129589.1 | -
3OAS161: 3-oxoacyl-[acyl-carrier-protein] synthase (n-C16:1) | H+ + Malonyl-[acyl-carrier protein] + Cis-tetradec-7-enoyl-[acyl-carrier protein] (n-C14:1) -> 3-oxo-cis-palm-9-eoyl-[acyl-carrier protein] + Acyl carrier protein + CO2 | cytosol | 2.3.1.41 | WP_011131321.1 | -
3OAR161: 3-oxoacyl-[acyl-carrier-protein] reductase (n-C16:1) | 3-oxo-cis-palm-9-eoyl-[acyl-carrier protein] + H+ + NADPH -> (R)-3-hydroxy-cis-palm-9-eoyl-[acyl-carrier protein] + NADP+ | cytosol | 1.1.1.100 | WP_011130597.1 or WP_011131268.1 | -
3HAD161: 3-hydroxyacyl-[acyl-carrier-protein] dehydratase (n-C16:1) | (R)-3-hydroxy-cis-palm-9-eoyl-[acyl-carrier protein] -> H2O + Trans-3-cis-9-palmitoleoyl-[acyl-carrier protein] | cytosol | 4.2.1.61 | WP_011130779.1 | -
EAR161y: Enoyl-[acyl-carrier-protein] reductase (NADPH) (n-C16:1) | H+ + NADPH + Trans-3-cis-9-palmitoleoyl-[acyl-carrier protein] -> Cis-hexadec-9-enoyl-[acyl-carrier protein] (n-C16:1) + NADP+ | cytosol | 1.3.1.10 | WP_011131247.1 | -
3OAS181: 3-oxoacyl-[acyl-carrier-protein] synthase (n-C18:1) | H+ + Cis-hexadec-9-enoyl-[acyl-carrier protein] (n-C16:1) + Malonyl-[acyl-carrier protein] -> 3-oxo-cis-vacc-11-enoyl-[acyl-carrier protein] + Acyl carrier protein + CO2 | cytosol | 2.3.1.179 | WP_011131321.1 | -
3OAR181: 3-oxoacyl-[acyl-carrier-protein] reductase (n-C18:1) | 3-oxo-cis-vacc-11-enoyl-[acyl-carrier protein] + H+ + NADPH -> (R)-3-hydroxy-cis-vacc-11-enoyl-[acyl-carrier protein] + NADP+ | cytosol | 1.1.1.100 | WP_011130597.1 or WP_011131268.1 | -
3HAD181: 3-hydroxyacyl-[acyl-carrier-protein] dehydratase (n-C18:1) | (R)-3-hydroxy-cis-vacc-11-enoyl-[acyl-carrier protein] -> H2O + Trans-3-cis-11-vacceoyl-[acyl-carrier protein] | cytosol | 4.2.1.61 | WP_011130779.1 | -
EAR181y: Enoyl-[acyl-carrier-protein] reductase (NADPH) (n-C18:1) | H+ + NADPH + Trans-3-cis-11-vacceoyl-[acyl-carrier protein] -> NADP+ + Cis-octadec-11-enoyl-[acyl-carrier protein] (n-C18:1) | cytosol | 1.3.1.10 | WP_011131247.1 | -
AACPS3: Acyl-[acyl-carrier-protein] synthetase  (n-C16:0) | Acyl carrier protein + ATP + Hexadecanoate (n-C16:0) -> AMP + Palmitoyl-ACP (n-C16:0ACP) + Diphosphate | cytosol | 6.2.1.20 | WP_011129589.1 | -
AACPS4: Acyl-[acyl-carrier-protein] synthetase  (n-C16:1) | Acyl carrier protein + ATP + Hexadecenoate (n-C16:1) -> AMP + Cis-hexadec-9-enoyl-[acyl-carrier protein] (n-C16:1) + Diphosphate | cytosol | - | WP_011129589.1 | -
AACPS5: Acyl-[acyl-carrier-protein] synthetase  (n-C18:1) | Acyl carrier protein + ATP + Octadecenoate (n-C18:1) -> AMP + Cis-octadec-11-enoyl-[acyl-carrier protein] (n-C18:1) + Diphosphate | cytosol | - | WP_011129589.1 | -
AACPS6: Acyl-[acyl-carrier-protein] synthetase  (n-C18:0) | Acyl carrier protein + ATP + Octadecanoate (n-C18:0) -> AMP + Octadecanoyl-ACP (n-C18:0ACP) + Diphosphate | cytosol | 6.2.1.20 | WP_011129589.1 | -
AACPS7: Acyl-[acyl-carrier-protein] synthetase  (n-C12:0) | Acyl carrier protein + ATP + Dodecanoate (n-C12:0) -> AMP + Dodecanoyl-ACP (n-C12:0ACP) + Diphosphate | cytosol | 6.2.1. | WP_011129589.1 | -
AACPS8: Acyl-[acyl-carrier-protein] synthetase  (n-C10:0) | Acyl carrier protein + ATP + Decanoate (n-C10:0) -> AMP + Decanoyl-ACP (n-C10:0ACP) + Diphosphate | cytosol | 6.2.1.20 | WP_011129589.1 | -
FA100ACPHi: Fatty-acyl-ACP hydrolase | Decanoyl-ACP (n-C10:0ACP) + H2O -> Acyl carrier protein + Decanoate (n-C10:0) + H+ | cytosol | 3.1.2.21 | - | -
AACPS9: Acyl-[acyl-carrier-protein] synthetase  (n-C8:0) | Acyl carrier protein + ATP + Octanoate (n-C8:0) -> AMP + Octanoyl-ACP (n-C8:0ACP) + Diphosphate | cytosol | 6.2.1. | WP_011129589.1 | -
FA80ACPHi: Fatty-acyl-ACP hydrolase | H2O + Octanoyl-ACP (n-C8:0ACP) -> Acyl carrier protein + H+ + Octanoate (n-C8:0) | cytosol | 3.1.2.21 | - | -
T2DECAI: Trans-2-decenoyl-ACP isomerase | Trans-Dec-2-enoyl-[acyl-carrier protein] <-> Cis-dec-3-enoyl-[acyl-carrier protein] (n-C10:1) | cytosol | - | - | -
3OAS121: 3-oxoacyl-[acyl-carrier-protein] synthase (n-C12:1) | Cis-dec-3-enoyl-[acyl-carrier protein] (n-C10:1) + H+ + Malonyl-[acyl-carrier protein] -> 3-oxo-cis-dodec-5-enoyl-[acyl-carrier protein] + Acyl carrier protein + CO2 | cytosol | 2.3.1.41 | WP_011131321.1 | -
3OAR121: 3-oxoacyl-[acyl-carrier-protein] reductase (n-C12:1) | 3-oxo-cis-dodec-5-enoyl-[acyl-carrier protein] + H+ + NADPH -> (R)-3-hydroxy-cis-dodec-5-enoyl-[acyl-carrier protein] + NADP+ | cytosol | 1.1.1.100 | WP_011130597.1 or WP_011131268.1 | -
3HAD121: 3-hydroxyacyl-[acyl-carrier-protein] dehydratase (n-C12:1) | (R)-3-hydroxy-cis-dodec-5-enoyl-[acyl-carrier protein] -> H2O + Trans-3-cis-5-dodecenoyl-[acyl-carrier protein] | cytosol | 4.2.1.61 | WP_011130779.1 | -
EAR121y: Enoyl-[acyl-carrier-protein] reductase (NADPH) (n-C12:1) | H+ + NADPH + Trans-3-cis-5-dodecenoyl-[acyl-carrier protein] -> Cis-dodec-5-enoyl-[acyl-carrier protein] (n-C12:1) + NADP+ | cytosol | 1.3.1.10 | WP_011131247.1 | -
3OAS141: 3-oxoacyl-[acyl-carrier-protein] synthase (n-C14:1) | Cis-dodec-5-enoyl-[acyl-carrier protein] (n-C12:1) + H+ + Malonyl-[acyl-carrier protein] -> 3-oxo-cis-myristol-7-eoyl-[acyl-carrier protein] + Acyl carrier protein + CO2 | cytosol | 2.3.1.41 | WP_011131321.1 | -
3OAR141: 3-oxoacyl-[acyl-carrier-protein] reductase (n-C14:1) | 3-oxo-cis-myristol-7-eoyl-[acyl-carrier protein] + H+ + NADPH -> (R)-3-hydroxy-cis-myristol-7-eoyl-[acyl-carrier protein] + NADP+ | cytosol | 1.1.1.100 | WP_011130597.1 or WP_011131268.1 | -
3HAD141: 3-hydroxyacyl-[acyl-carrier-protein] dehydratase (n-C14:1) | (R)-3-hydroxy-cis-myristol-7-eoyl-[acyl-carrier protein] -> H2O + Trans-3-cis-7-myristoleoyl-[acyl-carrier protein] | cytosol | 4.2.1.61 | WP_011130779.1 | -
EAR141y: Enoyl-[acyl-carrier-protein] reductase (NADPH) (n-C14:1) | H+ + NADPH + Trans-3-cis-7-myristoleoyl-[acyl-carrier protein] -> NADP+ + Cis-tetradec-7-enoyl-[acyl-carrier protein] (n-C14:1) | cytosol | 1.3.1.10 | WP_011131247.1 | -
ALAALAr: D-alanine-D-alanine ligase (reversible) | 2 D-Alanine + ATP <-> ADP + D-Alanyl-D-alanine + H+ + Phosphate | cytosol | 6.3.2.4 | WP_011129701.1 | -
UGMDDS: UDP-N-acetylmuramoyl-L-alanyl-D-glutamyl-meso-2,6-diaminopimeloyl-D-alanyl-D-alanine synthetase | D-Alanyl-D-alanine + ATP + UDP-N-acetylmuramoyl-L-alanyl-D-gamma-glutamyl-meso-2,6-diaminopimelate -> ADP + H+ + Phosphate + UDP-N-acetylmuramoyl-L-alanyl-D-glutamyl-meso-2,6-diaminopimeloyl-D-alanyl-D-alanine | cytosol | 6.3.2.10 | WP_011129780.1 | -
PAPPT3: Phospho-N-acetylmuramoyl-pentapeptide-transferase (meso-2,6-diaminopimelate) | Undecaprenyl phosphate + UDP-N-acetylmuramoyl-L-alanyl-D-glutamyl-meso-2,6-diaminopimeloyl-D-alanyl-D-alanine -> Undecaprenyl-diphospho-N-acetylmuramoyl-L-alanyl-D-glutamyl-meso-2,6-diaminopimeloyl-D-alanyl-D-alanine + UMP | cytosol | 2.7.8.13 | WP_011131628.1 | -
UAGPT3: UDP-N-acetylglucosamine-N-acetylmuramyl-(pentapeptide)pyrophosphoryl-undecaprenol N-acetylglucosamine transferase | UDP-N-acetyl-D-glucosamine + Undecaprenyl-diphospho-N-acetylmuramoyl-L-alanyl-D-glutamyl-meso-2,6-diaminopimeloyl-D-alanyl-D-alanine -> H+ + Undecaprenyl-diphospho-N-acetylmuramoyl-(N-acetylglucosamine)-L-ala-D-glu-meso-2,6-diaminopimeloyl-D-ala-D-ala + UDP | cytosol | 2.4.1.227 | WP_011131465.1 | -
UAAGMDt: PBP substrate translocator | Undecaprenyl-diphospho-N-acetylmuramoyl-(N-acetylglucosamine)-L-ala-D-glu-meso-2,6-diaminopimeloyl-D-ala-D-ala [cytosol] <-> Undecaprenyl-diphospho-N-acetylmuramoyl-(N-acetylglucosamine)-L-ala-D-glu-meso-2,6-diaminopimeloyl-D-ala-D-ala [extracellular space] | several | - | - | -
FACOAE160: Fatty-acid-CoA thioesterase (hexadecanoate) | H2O + Palmitoyl-CoA (n-C16:0CoA) -> CoA + H+ + Hexadecanoate (n-C16:0) | cytosol | 3.1.2.22 | - | -
FACOAL141t2pp: Fatty-acid-CoA ligase (tetradecenoate transport via vectoral Co-A coupling) | ATP [cytosol] + CoA [cytosol] + H+ [periplasm] + Tetradecenoate (n-C14:1) [periplasm] -> AMP [cytosol] + H+ [cytosol] + Diphosphate [cytosol] + Tetradecenoyl-CoA (n-C14:1CoA) [cytosol] | several | - | - | -
FACOAE141: Fatty-acid-CoA thioesterase (tetradecenoate) | H2O + Tetradecenoyl-CoA (n-C14:1CoA) -> CoA + H+ + Tetradecenoate (n-C14:1) | cytosol | - | - | -
FACOAL161t2pp: Fatty-acid-CoA ligase (hexadecenoate transport via vectoral Co-A coupling) | ATP [cytosol] + CoA [cytosol] + H+ [periplasm] + Hexadecenoate (n-C16:1) [periplasm] -> AMP [cytosol] + H+ [cytosol] + Hexadecenoyl-CoA (n-C16:1CoA) [cytosol] + Diphosphate [cytosol] | several | - | - | -
FACOAE161: Fatty-acid-CoA thioesterase (hexadecenoate) | H2O + Hexadecenoyl-CoA (n-C16:1CoA) -> CoA + H+ + Hexadecenoate (n-C16:1) | cytosol | - | - | -
G1PACT: Glucosamine-1-phosphate N-acetyltransferase | Acetyl-CoA + D-Glucosamine 1-phosphate -> N-Acetyl-D-glucosamine 1-phosphate + CoA + H+ | cytosol | 2.3.1.157 | WP_011129779.1 | -
UAGDP: UDP-N-acetylglucosamine diphosphorylase | N-Acetyl-D-glucosamine 1-phosphate + H+ + UTP -> Diphosphate + UDP-N-acetyl-D-glucosamine | cytosol | 2.7.7.23 | WP_011129779.1 | -
UAGCVT: UDP-N-acetylglucosamine 1-carboxyvinyltransferase | Phosphoenolpyruvate + UDP-N-acetyl-D-glucosamine -> Phosphate + UDP-N-acetyl-3-O-(1-carboxyvinyl)-D-glucosamine | cytosol | 2.5.1.7 | WP_011129711.1 | -
UAPGR: UDP-N-acetylenolpyruvoylglucosamine reductase | H+ + NADPH + UDP-N-acetyl-3-O-(1-carboxyvinyl)-D-glucosamine -> NADP+ + UDP-N-acetylmuramate | cytosol | 1.3.1.98 | WP_011129405.1 | -
UAMAS: UDP-N-acetylmuramoyl-L-alanine synthetase | L-Alanine + ATP + UDP-N-acetylmuramate -> ADP + H+ + Phosphate + UDP-N-acetylmuramoyl-L-alanine | cytosol | 6.3.2.8 | WP_011129406.1 | -
UAMAGS: UDP-N-acetylmuramoyl-L-alanyl-D-glutamate synthetase | ATP + D-Glutamate + UDP-N-acetylmuramoyl-L-alanine -> ADP + H+ + Phosphate + UDP-N-acetylmuramoyl-L-alanyl-D-glutamate | cytosol | 6.3.2.9 | WP_011130802.1 | -
UAAGDS: UDP-N-acetylmuramoyl-L-alanyl-D-glutamyl-meso-2,6-diaminopimelate synthetase | Meso-2,6-Diaminoheptanedioate + ATP + UDP-N-acetylmuramoyl-L-alanyl-D-glutamate -> ADP + H+ + Phosphate + UDP-N-acetylmuramoyl-L-alanyl-D-gamma-glutamyl-meso-2,6-diaminopimelate | cytosol | 6.3.2.13 | WP_011129609.1 | -
G1PCTYT: Alpha-D-glucose cytidylyltransferase | CTP + D-Glucose 1-phosphate + H+ <-> Diphosphate + CDP-glucose | cytosol | 2.7.7.33 | - | -
CDPGLC46DH: CDP glucose 4 6 dehydratase | CDP-glucose -> H2O + CDP-4-dehydro-6-deoxy-D-glucose | cytosol | 4.2.1.45 | - | -
CDP4D6DGLCRx: CDP 4 dehydro 6 deoxyglucose reductase | H+ + NADH + CDP-4-dehydro-6-deoxy-D-glucose -> H2O + NAD+ + CDP-4-dehydro-3-6-dideoxy-D-glucose | cytosol | - | - | -
CDPABEQS: CDP abequose synthase | H+ + NADH + CDP-4-dehydro-3-6-dideoxy-D-glucose -> NAD+ + CDP-abequose | cytosol | - | - | -
UDCPAT: Abequosyl transferase | CDP-abequose + Undecaprenyl diphosphate galactose-rhamnose-mannose -> CDP + H+ + Undecaprenyl diphosphate galactose-rhamnose-mannose-abequose | cytosol | - | - | -
OACT: O-antigen Acetyl-Transferase | Acetyl-CoA + Undecaprenyl diphosphate galactose-rhamnose-mannose-abequose -> CoA + Undecaprenyl diphosphate galactose-rhamnose-mannose-abequose-acetyl | cytosol | - | - | -
G1PTT: Glucose-1-phosphate thymidylyltransferase | DTTP + D-Glucose 1-phosphate + H+ -> DTDPglucose + Diphosphate | cytosol | 2.7.7.24 | WP_011129488.1 or WP_011129491.1 | -
TDPGDH: DTDPglucose 4,6-dehydratase | DTDPglucose -> DTDP-4-dehydro-6-deoxy-D-glucose + H2O | cytosol | 4.2.1.46 | WP_011129494.1 | -
TDPDRE: DTDP-4-dehydrorhamnose 3,5-epimerase | DTDP-4-dehydro-6-deoxy-D-glucose -> DTDP-4-dehydro-6-deoxy-L-mannose | cytosol | 5.1.3.13 | WP_011129492.1 | -
TDPDRR: DTDP-4-dehydrorhamnose reductase | DTDP-4-dehydro-6-deoxy-L-mannose + H+ + NADPH -> DTDP-L-rhamnose + NADP+ | cytosol | 1.1.1.133 | WP_011129493.1 | -
UDCPRT: Rhamnosyl transferase | DTDP-L-rhamnose + Undecaprenyl diphosphate galactose -> DTDP + H+ + Undecaprenyl diphosphate galactose-rhamnose | cytosol | - | - | -
UDCPMT: Mannosyl transferase | GDP-D-mannose + Undecaprenyl diphosphate galactose-rhamnose -> GDP + H+ + Undecaprenyl diphosphate galactose-rhamnose-mannose | cytosol | - | - | -
GALUi: UTP-glucose-1-phosphate uridylyltransferase (irreversible) | D-Glucose 1-phosphate + H+ + UTP -> Diphosphate + UDPglucose | cytosol | 2.7.7.9 | - | -
UDPGD: UDPglucose 6-dehydrogenase | H2O + 2 NAD+ + UDPglucose -> 3 H+ + 2 NADH + UDP-D-glucuronate | cytosol | 1.1.1.22 | WP_011131270.1 | -
GF6PTA: Glutamine-fructose-6-phosphate transaminase | D-Fructose 6-phosphate + L-Glutamine -> D-Glucosamine 6-phosphate + L-Glutamate | cytosol | 2.6.1.16 | WP_011131318.1 | -
PGAMT: Phosphoglucosamine mutase | D-Glucosamine 1-phosphate <-> D-Glucosamine 6-phosphate | cytosol | 5.4.2.10 | WP_011131190.1 | -
GLUR: Glutamate racemase | D-Glutamate <-> L-Glutamate | cytosol | 5.1.1.3 | WP_011129772.1 | -
MI1PP: Myo-inositol 1-phosphatase | H2O + 1D-myo-Inositol 1-phosphate -> Myo-Inositol + Phosphate | cytosol | 3.1.3.25 | WP_011130077.1 | -
UDCPDP: Undecaprenyl-diphosphatase | H2O + Undecaprenyl diphosphate -> H+ + Phosphate + Undecaprenyl phosphate | cytosol | - | WP_041384862.1 | -
UDCPGT: Undecaprenol-phosphate galactosephosphotransferase | 2 H+ + Undecaprenyl phosphate + UDPgalactose -> UMP + Undecaprenyl diphosphate galactose | cytosol | - | - | -
GDPMNP: GDP-mannose phyrophosphatase | GDP-D-mannose + H2O -> GMP + 2 H+ + D-Mannose 1-phosphate | cytosol | 3.6.1.21 | - | -
MAN1PT2: Mannose-1-phosphate guanylyltransferase (GDP) | GDP + H+ + D-Mannose 1-phosphate -> GDP-D-mannose + Phosphate | cytosol | 2.7.7.22 | WP_011130456.1 or WP_011131317.1 | -

Genes: WP_011130779.1, WP_011130597.1, WP_011131268.1, WP_011131321.1, WP_011129589.1, WP_011129701.1, WP_011131247.1, WP_011129779.1, WP_011129488.1, WP_011129491.1, WP_011131318.1, WP_011129772.1, WP_011130456.1, WP_011131317.1, WP_011130077.1, WP_011131628.1, WP_011131190.1, WP_011129492.1, WP_011129493.1, WP_011129494.1, WP_011129609.1, WP_011129711.1, WP_011131465.1, WP_011130802.1, WP_011129406.1, WP_011129405.1, WP_041384862.1, WP_011131270.1, WP_011129780.1